Translation factors in Denitrobacterium detoxificans NPOH1

Genome GCF_001643775.1 (Actinomycetota); 11 of 21 orthologous groups present.

- TufA, Translation elongation factor EF-Tu, a GTPase (COG0050): AAY81_RS07130 (WP_066663213.1, 400 aa)
- Pth, Peptidyl-tRNA hydrolase (COG0193; EC 3.1.1.29): AAY81_RS02280 (WP_066660856.1, 185 aa)
- PrfA, Protein chain release factor RF1 (COG0216): AAY81_RS04550 (WP_066661920.1, 357 aa)
- Efp, Translation elongation factor P (EF-P)/translation initiation factor 5A (eIF-5A) (COG0231): AAY81_RS03645 (WP_066661508.1, 186 aa)
- Tsf, Translation elongation factor EF-Ts (COG0264): AAY81_RS08250 (WP_066663832.1, 291 aa)
- InfC, Translation initiation factor IF-3 (COG0290): AAY81_RS04410 (WP_205630858.1, 197 aa)
- InfA, Translation initiation factor IF-1 (COG0361): AAY81_RS00575 (WP_066664696.1, 72 aa)
- FusA, Translation elongation factor EF-G, a GTPase (COG0480): AAY81_RS03430 (WP_066661399.1, 639 aa), AAY81_RS07300 (WP_066663298.1, 700 aa)
- InfB, Translation initiation factor IF-2, a GTPase (COG0532): AAY81_RS06155 (WP_066662720.1, 920 aa)
- PrfB, Protein chain release factor PrfB (COG1186): AAY81_RS04120 (WP_066661712.1, 362 aa)
- SelB, Selenocysteine-specific translation elongation factor SelB (COG3276): AAY81_RS02435 (WP_066660971.1, 640 aa)
Not found in this genome: SUI1 (COG0023), SUI2 (COG1093), GCD2 (COG1184), eRF1 (COG1503), GCD7 (COG1601), TIF6 (COG1976), EFB1 (COG2092), PrfC (COG4108), TEF1 (COG5256), GCD11 (COG5257)
